L-threonine biosynthesis in Aspergillus ochraceoroseus

Class: Amino-acid biosynthesis. Proteins placed by automatic annotation (unreviewed entries).

Sub-pathway: L-threonine from L-aspartate
Step 3 of 5: homoserine dehydrogenase (EC 1.1.1.3). Genes: AOCH_002818 (A0A0F8W347)
  L-homoserine + NADP(+) = L-aspartate 4-semialdehyde + NADPH + H(+) [RHEA:15761]
Step 4 of 5: homoserine kinase (EC 2.7.1.39). Genes: AOCH_001567 (A0A0F8U6D3)
  L-homoserine + ATP = O-phospho-L-homoserine + ADP + H(+) [RHEA:13985]
Step 5 of 5: threonine synthase (EC 4.2.3.1). Genes: AOCH_000619 (A0A0F8UZU9)
  O-phospho-L-homoserine + H2O = L-threonine + phosphate [RHEA:10840]
